L-lysine biosynthesis via DAP pathway in Sulfurospirillum deleyianum DSM 6946

Class: Amino-acid biosynthesis. Proteins placed by automatic annotation (unreviewed entries).

Sub-pathway: (S)-tetrahydrodipicolinate from L-aspartate
Step 1 of 4: aspartate kinase (EC 2.7.2.4). Genes: Sdel_1377 (D1B2S7)
  L-aspartate + ATP = 4-phospho-L-aspartate + ADP [RHEA:23776]
Step 2 of 4: aspartate-semialdehyde dehydrogenase (EC 1.2.1.11). Genes: asd (Sdel_0319, D1B0N7)
  L-aspartate 4-semialdehyde + phosphate + NADP(+) = 4-phospho-L-aspartate + NADPH + H(+) [RHEA:24284]
Step 3 of 4: 4-hydroxy-tetrahydrodipicolinate synthase (EC 4.3.3.7). Genes: dapA (Sdel_1058, D1B1W3)
  L-aspartate 4-semialdehyde + pyruvate = (2S,4S)-4-hydroxy-2,3,4,5-tetrahydrodipicolinate + H2O + H(+) [RHEA:34171]
Step 4 of 4: 4-hydroxy-tetrahydrodipicolinate reductase (EC 1.17.1.8). Genes: dapB (Sdel_0173, D1AZ73)
  (S)-2,3,4,5-tetrahydrodipicolinate + NADP(+) + H2O = (2S,4S)-4-hydroxy-2,3,4,5-tetrahydrodipicolinate + NADPH + H(+) [RHEA:35331]
  (S)-2,3,4,5-tetrahydrodipicolinate + NAD(+) + H2O = (2S,4S)-4-hydroxy-2,3,4,5-tetrahydrodipicolinate + NADH + H(+) [RHEA:35323]

Sub-pathway: LL-2,6-diaminopimelate from (S)-tetrahydrodipicolinate (succinylase route)
Step 3 of 3: succinyl-diaminopimelate desuccinylase (EC 3.5.1.18). Genes: Sdel_0495 (D1AZR5)
  N-succinyl-(2S,6S)-2,6-diaminopimelate + H2O = (2S,6S)-2,6-diaminopimelate + succinate [RHEA:22608]

Sub-pathway: DL-2,6-diaminopimelate from LL-2,6-diaminopimelate
Step 1 of 1: diaminopimelate epimerase (EC 5.1.1.7). Genes: dapF (Sdel_0072, D1AYX2)
  (2S,6S)-2,6-diaminopimelate = meso-2,6-diaminopimelate [RHEA:15393]

Sub-pathway: L-lysine from DL-2,6-diaminopimelate
Step 1 of 1: diaminopimelate decarboxylase (EC 4.1.1.20). Genes: lysA (Sdel_0214, D1B0D3)
  meso-2,6-diaminopimelate + H(+) = L-lysine + CO2 [RHEA:15101]

Not placed at a step:
Other members. Genes: Sdel_1705 (D1B3Q0)
